Organism: Xylanibacter rarus. Proteins placed by automatic annotation (unreviewed entries).

Sub-pathway: L-valine from pyruvate
Step 1 of 4: acetolactate synthase (EC 2.2.1.6). Genes: ACU52_02970 (A0A8E1QZ17), ACU52_02965 (A0A8E1R128)
  2 pyruvate + H(+) = (2S)-2-acetolactate + CO2 [RHEA:25249]
Step 3 of 4: dihydroxy-acid dehydratase (EC 4.2.1.9). Genes: ilvD (ACU52_02960, A0A8E1QYV4)
  (2R)-2,3-dihydroxy-3-methylbutanoate = 3-methyl-2-oxobutanoate + H2O [RHEA:24809]
  (2R,3R)-2,3-dihydroxy-3-methylpentanoate = (S)-3-methyl-2-oxopentanoate + H2O [RHEA:27694]
Step 4 of 4: branched-chain-amino-acid transaminase (EC 2.6.1.42). Genes: ACU52_01585 (A0A8E1QZU9)
  L-isoleucine + 2-oxoglutarate = (S)-3-methyl-2-oxopentanoate + L-glutamate [RHEA:24801]
  L-leucine + 2-oxoglutarate = 4-methyl-2-oxopentanoate + L-glutamate [RHEA:18321]
  L-valine + 2-oxoglutarate = 3-methyl-2-oxobutanoate + L-glutamate [RHEA:24813]

Not placed at a step:
Other members. Genes: ACU52_02980 (A0A8E1QZ14)

Pathway: L-valine biosynthesis (amino-acid biosynthesis) in Xylanibacter rarus.
